Organism: Homo sapiens

Predicted complexes listed under this subunit:
- [this subunit], R3HCC1L [hu.MAP3]

Subunit: CDKN3